A KEGG organism pathway
Organism: Haliotis rufescens (red abalone) (Eukaryotes > Animals > other Protostomes > Mollusks)
Genes are placed on KEGG's reference pathway by orthology. The organism may not use every step.

## Reaction sequence 1
1. GTP => Formamidopyrimidine nucleoside triphosphate. GTP + H2O <=> Formamidopyrimidine nucleoside triphosphate (R00428, EC 3.5.4.16). Catalysed by GTP cyclohydrolase IA: 124149744.
2. Formamidopyrimidine nucleoside triphosphate => 2,5-Diaminopyrimidine nucleoside triphosphate. Formamidopyrimidine nucleoside triphosphate + H2O <=> 2,5-Diaminopyrimidine nucleoside triphosphate + Formate (R05046, EC 3.5.4.16). Catalysed by GTP cyclohydrolase IA: 124149744.
3. 2,5-Diaminopyrimidine nucleoside triphosphate <=> 2,5-Diamino-6-(5'-triphosphoryl-3',4'-trihydroxy-2'-oxopentyl)-amino-4-oxopyrimidine (R05048, EC 3.5.4.16). Catalysed by GTP cyclohydrolase IA: 124149744.
4. 2,5-Diamino-6-(5'-triphosphoryl-3',4'-trihydroxy-2'-oxopentyl)-amino-4-oxopyrimidine => 7,8-Dihydroneopterin 3'-triphosphate. 7,8-Dihydroneopterin 3'-triphosphate + H2O <=> 2,5-Diamino-6-(5'-triphosphoryl-3',4'-trihydroxy-2'-oxopentyl)-amino-4-oxopyrimidine (R04639, EC 3.5.4.16). Catalysed by GTP cyclohydrolase IA: 124149744.
5. 7,8-Dihydroneopterin 3'-triphosphate => 6-Pyruvoyltetrahydropterin. 7,8-Dihydroneopterin 3'-triphosphate <=> 6-Pyruvoyltetrahydropterin + Triphosphate (R04286, EC 4.2.3.12). Catalysed by 6-pyruvoyltetrahydropterin/6-carboxytetrahydropterin synthase: 124134198, 124134200, 124134201, 124134244, 124134260.
6. 6-Pyruvoyltetrahydropterin => Tetrahydrobiopterin. Tetrahydrobiopterin + 2 NADP+ <=> 6-Pyruvoyltetrahydropterin + 2 NADPH + 2 H+ (R08208, EC 1.1.1.153). Catalysed by sepiapterin reductase: 124118625, 124137065.

## Reaction sequence 2
1. GTP => (8S)-3',8-Cyclo-7,8-dihydroguanosine 5'-triphosphate. GTP + S-Adenosyl-L-methionine + Reduced acceptor <=> (8S)-3',8-Cyclo-7,8-dihydroguanosine 5'-triphosphate + 5'-Deoxyadenosine + L-Methionine + Acceptor (R09394, EC 4.1.99.22). Catalysed by GTP 3',8-cyclase / cyclic pyranopterin monophosphate synthase: 124121391.
2. (8S)-3',8-Cyclo-7,8-dihydroguanosine 5'-triphosphate => Precursor Z. (8S)-3',8-Cyclo-7,8-dihydroguanosine 5'-triphosphate + H2O <=> Precursor Z + Diphosphate (R11372, EC 4.6.1.17). Catalysed by GTP 3',8-cyclase / cyclic pyranopterin monophosphate synthase: 124121391.
3. Precursor Z => Molybdopterin. Precursor Z + 2 Thiocarboxy-[sulfur-carrier protein] <=> Molybdopterin + 2 Sulfur-carrier protein (R09395, EC 2.8.1.12). Catalysed by molybdopterin synthase catalytic subunit: 124131547.
4. Molybdopterin => Adenylated molybdopterin. ATP + Molybdopterin <=> Diphosphate + Adenylated molybdopterin (R09726, EC 2.7.7.75). Catalysed by gephyrin: 124119589.
5. Adenylated molybdopterin => Molybdoenzyme molybdenum cofactor. Adenylated molybdopterin + Molybdate <=> Molybdoenzyme molybdenum cofactor + AMP + H2O (R09735, EC 2.10.1.1). Catalysed by gephyrin: 124119589.

## Reaction sequence 3 (genes listed for only part of it)
1. GTP => Formamidopyrimidine nucleoside triphosphate. Reaction R00428 (124149744), as in step 1 of reaction sequence 1.
2. Formamidopyrimidine nucleoside triphosphate => 2,5-Diaminopyrimidine nucleoside triphosphate. Reaction R05046 (124149744), as in step 2 of reaction sequence 1.
3. 2,5-Diaminopyrimidine nucleoside triphosphate => 2,5-Diamino-6-(5'-triphosphoryl-3',4'-trihydroxy-2'-oxopentyl)-amino-4-oxopyrimidine. Reaction R05048 (124149744), as in step 3 of reaction sequence 1.
4. 2,5-Diamino-6-(5'-triphosphoryl-3',4'-trihydroxy-2'-oxopentyl)-amino-4-oxopyrimidine => 7,8-Dihydroneopterin 3'-triphosphate. Reaction R04639 (124149744), as in step 4 of reaction sequence 1.
5. 7,8-Dihydroneopterin 3'-triphosphate => Dihydroneopterin phosphate. Reaction R04638. No gene is listed for this step.
6. Dihydroneopterin phosphate => 7,8-Dihydroneopterin. Reaction R04621. No gene is listed for this step.
- Alternative to steps 5-6: 7,8-Dihydroneopterin 3'-triphosphate => 7,8-Dihydroneopterin. 7,8-Dihydroneopterin 3'-triphosphate + 3 H2O <=> 7,8-Dihydroneopterin + 3 Orthophosphate (R04620, EC 3.1.3.1). Catalysed by alkaline phosphatase: 124116373, 124116374, 124149562, 124149603, 124152496, 124152497.
7. 7,8-Dihydroneopterin => 6-(Hydroxymethyl)-7,8-dihydropterin. Reaction R03504. No gene is listed for this step.
8. 6-(Hydroxymethyl)-7,8-dihydropterin => 6-Hydroxymethyl-7,8-dihydropterin diphosphate. Reaction R03503. No gene is listed for this step.
9. From the product of step 7: 6-(Hydroxymethyl)-7,8-dihydropterin => Dihydropteroate. Reaction R03066. No gene is listed for this step.
10. From the product of step 8: 6-Hydroxymethyl-7,8-dihydropterin diphosphate => Dihydropteroate. Reaction R03067. No gene is listed for this step.
11. Dihydropteroate => Dihydrofolate. ATP + Dihydropteroate + L-Glutamate <=> ADP + Orthophosphate + Dihydrofolate (R02237, EC 6.3.2.17). Catalysed by folylpolyglutamate synthase: 124114949, 124114982, 124142858.
12. Dihydrofolate <=> Tetrahydrofolate. Tetrahydrofolate + NAD+ <=> Dihydrofolate + NADH + H+ (R00936, EC 1.5.1.3). Catalysed by dihydrofolate reductase: 124112824, 124115443. Alternatively: Tetrahydrofolate + NADP+ <=> Dihydrofolate + NADPH + H+ (R00939, EC 1.5.1.3). Catalysed by dihydrofolate reductase: 124112824, 124115443.

## Further reactions
- 7,8-Dihydroneopterin 3'-triphosphate => 6-Carboxy-5,6,7,8-tetrahydropterin. 7,8-Dihydroneopterin 3'-triphosphate + H2O <=> 6-Carboxy-5,6,7,8-tetrahydropterin + Acetaldehyde + Triphosphate (R09959, EC 4.1.2.50). Catalysed by 6-pyruvoyltetrahydropterin/6-carboxytetrahydropterin synthase: 124134198, 124134200, 124134201, 124134244, 124134260.
- Dihydrofolate <=> Folate. Dihydrofolate + NAD+ <=> Folate + NADH + H+ (R02235, EC 1.5.1.3). Catalysed by dihydrofolate reductase: 124112824, 124115443.
- Folate => Tetrahydrofolate. Tetrahydrofolate + 2 NAD+ <=> Folate + 2 NADH + 2 H+ (R00937, EC 1.5.1.3). Catalysed by dihydrofolate reductase: 124112824, 124115443.
- Tetrahydrofolate <=> THF-L-glutamate. ATP + Tetrahydrofolate + L-Glutamate <=> ADP + Orthophosphate + THF-L-glutamate (R00942, EC 6.3.2.17). Catalysed by folylpolyglutamate synthase: 124114949, 124114982, 124142858.
- Folate => Tetrahydrofolate. Tetrahydrofolate + 2 NADP+ <=> Folate + 2 NADPH + 2 H+ (R00940, EC 1.5.1.3). Catalysed by dihydrofolate reductase: 124112824, 124115443.
- Dihydrofolate <=> Folate. Dihydrofolate + NADP+ <=> Folate + NADPH + H+ (R02236, EC 1.5.1.3). Catalysed by dihydrofolate reductase: 124112824, 124115443.
- 6-Pyruvoyltetrahydropterin => 6-Lactoyl-5,6,7,8-tetrahydropterin. 6-Lactoyl-5,6,7,8-tetrahydropterin + NADP+ <=> 6-Pyruvoyltetrahydropterin + NADPH + H+ (R04285, EC 1.1.1.184, 1.1.1.21). Catalysed by aldehyde reductase: 124138137, 124143409, 124146848, 124147209; carbonyl reductase 1: 124114997, 124132940, 124146840, 124147500, 124147533, 124147534, 124147536.
- 6-Lactoyl-5,6,7,8-tetrahydropterin => Tetrahydrobiopterin. Tetrahydrobiopterin + NADP+ <=> 6-Lactoyl-5,6,7,8-tetrahydropterin + NADPH + H+ (R01813, EC 1.1.1.153). Catalysed by sepiapterin reductase: 124118625, 124137065.
- Tetrahydrobiopterin => 4a-Hydroxytetrahydrobiopterin. L-Phenylalanine + Tetrahydrobiopterin + Oxygen <=> L-Tyrosine + 4a-Hydroxytetrahydrobiopterin (R07211, EC 1.14.16.1). Catalysed by phenylalanine-4-hydroxylase: 124125615.
- 4a-Hydroxytetrahydrobiopterin => Dihydrobiopterin. 4a-Hydroxytetrahydrobiopterin <=> Dihydrobiopterin + H2O (R04734, EC 4.2.1.96). Catalysed by 4a-hydroxytetrahydrobiopterin dehydratase: 124140884.
- Dihydrobiopterin <=> Tetrahydrobiopterin. Dihydrobiopterin + NADH + H+ <=> Tetrahydrobiopterin + NAD+ (R01793, EC 1.5.1.34). Catalysed by dihydropteridine reductase: 124136587.
- Tetrahydrobiopterin => 4a-Hydroxytetrahydrobiopterin. L-Tyrosine + Tetrahydrobiopterin + Oxygen <=> 3,4-Dihydroxy-L-phenylalanine + 4a-Hydroxytetrahydrobiopterin (R07212, EC 1.14.16.2). Catalysed by tyrosine 3-monooxygenase: 124125606.
- Tetrahydrobiopterin => 4a-Hydroxytetrahydrobiopterin. L-Tryptophan + Tetrahydrobiopterin + Oxygen <=> 5-Hydroxy-L-tryptophan + 4a-Hydroxytetrahydrobiopterin (R07213, EC 1.14.16.4). Catalysed by tryptophan 5-monooxygenase: 124111829.
- Dihydrobiopterin <=> Tetrahydrobiopterin. Dihydrobiopterin + NADPH + H+ <=> Tetrahydrobiopterin + NADP+ (R01794, EC 1.5.1.34). Catalysed by dihydropteridine reductase: 124136587.
- 7,8-Dihydrobiopterin => Tetrahydrobiopterin. Tetrahydrobiopterin + NADP+ <=> 7,8-Dihydrobiopterin + NADPH + H+ (R11765, EC 1.5.1.3). Catalysed by dihydrofolate reductase: 124112824, 124115443.
- Sepiapterin => 7,8-Dihydrobiopterin. 7,8-Dihydrobiopterin + NADP+ <=> Sepiapterin + NADPH + H+ (R02975, EC 1.1.1.153, 1.1.1.184). Catalysed by sepiapterin reductase: 124118625, 124137065; carbonyl reductase 1: 124114997, 124132940, 124146840, 124147500, 124147533, 124147534, 124147536.
- 6-Pyruvoyltetrahydropterin => 6-(1'-Hydroxy-2'-oxopropyl)-tetrahydropterin. 6-(1'-Hydroxy-2'-oxopropyl)-tetrahydropterin + NADP+ <=> 6-Pyruvoyltetrahydropterin + NADPH + H+ (R11763, EC 1.1.1.153). Catalysed by sepiapterin reductase: 124118625, 124137065.
- 6-(1'-Hydroxy-2'-oxopropyl)-tetrahydropterin => Tetrahydrobiopterin. Tetrahydrobiopterin + NADP+ <=> 6-(1'-Hydroxy-2'-oxopropyl)-tetrahydropterin + NADPH + H+ (R11764, EC 1.1.1.21). Catalysed by aldehyde reductase: 124138137, 124143409, 124146848, 124147209.
- Molybdoenzyme molybdenum cofactor => Thio-molybdenum cofactor. Molybdoenzyme molybdenum cofactor + L-Cysteine + Reduced acceptor + H+ <=> Thio-molybdenum cofactor + L-Alanine + H2O + Acceptor (R11583, EC 2.8.1.9). Catalysed by molybdenum cofactor sulfurtransferase: 124135961.
- THF-polyglutamate <=> THF-polyglutamate. ATP + THF-polyglutamate(n) + L-Glutamate <=> ADP + Orthophosphate + THF-polyglutamate(n+1) (R04241, EC 6.3.2.17). Catalysed by folylpolyglutamate synthase: 124114949, 124114982, 124142858.
- THF-polyglutamate => Tetrahydrofolate. THF-polyglutamate + (n-1) H2O <=> Tetrahydrofolate + (n-1) L-Glutamate (R04242, EC 3.4.19.9). Catalysed by gamma-glutamyl hydrolase: 124150840, 124150884, 124150885, 124150887.

Name of this pathway: Folate biosynthesis - Haliotis rufescens (red abalone)
KEGG pathway hrf00790
Class: Metabolism > Metabolism of cofactors and vitamins

## Modules complete in this genome
- Tetrahydrobiopterin biosynthesis, GTP => BH4 (M00842)
- Molybdenum cofactor biosynthesis, GTP => molybdenum cofactor (M00880)
